# Bacterial chemotaxis - Pandoraea norimbergensis
KEGG pathway pnr02030
Organism: Pandoraea norimbergensis (Prokaryotes > Bacteria > Betaproteobacteria > Pandoraea)
Projected from a reference pathway through KEGG orthologs, so not all of it need apply to this organism.
Class: Cellular Processes > Cell motility

Interactions and regulation (reference wiring, genes placed by orthology)
- Key: -> activation, -| inhibition, => induced expression, =| repressed expression, --- binding, -+- dissociation, ..> indirect effect, -/- lost interaction, ... state change.
- AT302_07675 [cheA] -> AT302_01640 [cheY]/AT302_07635 [cheY]/AT302_07680 [cheY]; AT302_07640 [cheB] (phosphorylation)
- AT302_07640 [cheB] -> AT302_08285 [mcp] group (AT302_08285 [mcp], AT302_01430 [mcp], AT302_23625 [mcp], AT302_07655 [mcp], AT302_04620 [mcp], AT302_05620 [mcp], AT302_17540 [tsr], AT302_18485 [tsr], AT302_19740 [tsr], AT302_07660 [tsr]); AT302_07665 [aer] (demethylation, inhibition)
- AT302_07665 [aer] -> the complex of AT302_07670 [cheW]/AT302_05635 [cheW] + AT302_07675 [cheA]
- AT302_08285 [mcp] group -> the complex of AT302_07670 [cheW]/AT302_05635 [cheW] + AT302_07675 [cheA]
- AT302_01640 [cheY]/AT302_07635 [cheY]/AT302_07680 [cheY] ..> the complex of AT302_07500 [fliN] + AT302_07495 [fliM] + AT302_07465 [fliG]
- the complex of AT302_07500 [fliN] + AT302_07495 [fliM] + AT302_07465 [fliG] ..> the complex of AT302_07690 [motA] + motB
- AT302_07645 [cheD]/AT302_05630 [cheD] -> AT302_08285 [mcp] group; AT302_07665 [aer]
- AT302_07650 [cheR]/AT302_05625 [cheR] -> AT302_08285 [mcp] group; AT302_07665 [aer] (methylation, inhibition)
- AT302_07630 [cheZ] -| AT302_01640 [cheY]/AT302_07635 [cheY]/AT302_07680 [cheY] (dephosphorylation)
- AT302_07500 [fliN] -| AT302_01640 [cheY]/AT302_07635 [cheY]/AT302_07680 [cheY] (dephosphorylation)
- Dipeptide -> AT302_16280 [dppA]/AT302_09415 [dppA]
- Serine -> AT302_17540 [tsr] group (AT302_17540 [tsr], AT302_18485 [tsr], AT302_19740 [tsr], AT302_07660 [tsr])
- AT302_17540 [tsr] group -> the complex of AT302_07670 [cheW]/AT302_05635 [cheW] + AT302_07675 [cheA]

Genes
- AT302_08285: chemotaxis protein [K03406]
- AT302_01430: chemotaxis protein [K03406]
- AT302_23625: chemotaxis protein [K03406]
- AT302_07655: hypothetical protein [K03406]
- AT302_04620: hypothetical protein [K03406]
- AT302_05620: chemotaxis protein [K03406]
- AT302_17540: hypothetical protein [K05874]
- AT302_18485: chemotaxis protein [K05874]
- AT302_19740: hypothetical protein [K05874]
- AT302_07660: hypothetical protein [K05874]
- AT302_07665: hypothetical protein [K03776]
- AT302_16280: peptide ABC transporter substrate-binding protein [K12368]
- AT302_09415: peptide ABC transporter substrate-binding protein [K12368]
- AT302_07675: chemotaxis protein CheA [K03407; EC 2.7.13.3]
- AT302_07670: chemotaxis protein CheW [K03408]
- AT302_05635: hypothetical protein [K03408]
- AT302_01640: two-component system response regulator [K03413]
- AT302_07635: two-component system response regulator [K03413]
- AT302_07680: two-component system response regulator [K03413]
- AT302_07630: protein phosphatase CheZ [K03414]
- AT302_07640: chemotaxis response regulator protein-glutamate methylesterase [K03412; EC 3.1.1.61, 3.5.1.44]
- AT302_07645: chemotaxis protein CheD [K03411; EC 3.5.1.44]
- AT302_05630: hypothetical protein [K03411; EC 3.5.1.44]
- AT302_07650: chemotaxis protein CheR [K00575; EC 2.1.1.80]
- AT302_05625: chemotaxis protein [K00575; EC 2.1.1.80]
- AT302_07465: flagellar motor switch protein FliG [K02410]
- AT302_07495: flagellar motor switch protein FliM [K02416]
- AT302_07500: flagellar motor switch protein FliN [K02417]
- AT302_07690: flagellar motor stator protein MotA [K02556]
- motB (AT302_07685): flagellar motor protein MotB [K02557]
